# Nitrogen metabolism - Pseudomonas khavaziana
KEGG pathway pkv00910
Organism: Pseudomonas khavaziana (Prokaryotes > Bacteria > other Gammaproteobacteria > Pseudomonas)
The steps and any description are KEGG's general ones. This genome's genes are matched to them by orthology.
Only part of this genome's gene assignments is listed here.
Class: Metabolism > Energy metabolism

Assimilatory nitrate reduction, nitrate => ammonia (module M00531, complete in this genome)
(1) Nitrate <=> Nitrite. Nitrite + Acceptor + H2O <=> Nitrate + Reduced acceptor (R00798, EC 1.7.99.-). Catalysed by nitrate reductase / nitrite oxidoreductase, beta subunit: narH (QYQ93_11405); nitrate reductase gamma subunit: narI (QYQ93_11415).
(2) Nitrite => Ammonia. Ammonia + 3 NAD+ + 2 H2O <=> Nitrite + 3 NADH + 3 H+ (R00787, EC 1.7.1.4). Catalysed by nitrite reductase [NAD(P)H] small subunit: nirD (QYQ93_21500); nitrite reductase [NAD(P)H] large subunit: nirB (QYQ93_21495). Alternatively: Ammonia + 3 NADP+ + 2 H2O <=> Nitrite + 3 NADPH + 3 H+ (R00789, EC 1.7.1.4). Catalysed by nitrite reductase [NAD(P)H] small subunit: nirD; nitrite reductase [NAD(P)H] large subunit: nirB.

Further reactions
Nitrite => Nitric oxide. Nitric oxide + H2O + Ferricytochrome c <=> Nitrite + Ferrocytochrome c + H+ (R00783, EC 1.7.2.1). Catalysed by nitrite reductase (NO-forming) / hydroxylamine reductase: nirS (QYQ93_11280).
Nitrite => Nitric oxide. Nitric oxide + H2O + Oxidized azurin <=> Nitrite + Reduced azurin + H+ (R00785, EC 1.7.2.1). Catalysed by nitrite reductase (NO-forming) / hydroxylamine reductase: nirS.
Nitrate => Nitrite. Nitrate + Hydroquinone <=> Nitrite + Quinone + H2O (R09497, EC 1.7.5.1). Catalysed by nitrate reductase / nitrite oxidoreductase, beta subunit: narH; nitrate reductase gamma subunit: narI.
Ammonia => L-Glutamine. ATP + L-Glutamate + Ammonia <=> ADP + Orthophosphate + L-Glutamine (R00253, EC 6.3.1.2). Catalysed by glutamine synthetase: glnA (QYQ93_02625).
L-Glutamate <=> Ammonia. L-Glutamate + NADP+ + H2O <=> 2-Oxoglutarate + Ammonia + NADPH + H+ (R00248, EC 1.4.1.13, 1.4.1.4). Catalysed by glutamate dehydrogenase (NADP+): gdhA (QYQ93_25100); glutamate synthase (NADPH) large chain: gltB (QYQ93_02960).
L-Glutamine => L-Glutamate. 2 L-Glutamate + NADP+ <=> L-Glutamine + 2-Oxoglutarate + NADPH + H+ (R00114, EC 1.4.1.13). Catalysed by glutamate synthase (NADPH) large chain: gltB.
HCO3- + Cyanate => Carbamate. Cyanate + H+ + HCO3- <=> CO2 + Carbamate (R03546, EC 4.2.1.104). Catalysed by cyanate lyase: cynS (QYQ93_08505).
Hydroxylamine => Ammonia. Ammonia + NAD+ + H2O <=> Hydroxylamine + NADH + H+ (R00143, EC 1.7.99.1). Catalysed by nitrite reductase (NO-forming) / hydroxylamine reductase: nirS.

Other genes on the map
QYQ93_21485: nitrate/nitrite transporter [K02575]

Modules complete in this genome
Assimilatory nitrate reduction, nitrate => ammonia (M00531)
